Reactions with no subsystem in Corynebacterium mastitidis DSM 44356
Subsystem of AGORA2 Corynebacterium mastitidis DSM 44356, a genome-scale metabolic model of Corynebacterium mastitidis DSM 44356, version 2.01. It holds 10 reactions and 13 genes.

1. ATP synthase (four protons for one ATP) (ATPS4), EC 3.6.3.14
   ADP [cytosol] + 4 H+ [extracellular space] + phosphate [cytosol] → ATP [cytosol] + H2O [cytosol] + 3 H+ [cytosol]
   Genes: atpD [B140_RS0107145] and atpA [B140_RS0107155] and B140_RS0107140 and B140_RS0107150 and unknown genes and B140_RS0107160 and unknown gene
   MetaNetX MNXR81785

2. cytochrome-c oxidase (2 protons) (CYO1b), EC 1.9.3.1
   2 Ferrocytochrome C + 2 H+ + 0.5 O2 → 2 Ferricytochrome c + H2O  (cytosol)
   Genes: ctaC [B140_RS0101330] or ctaD [B140_RS0110680] or ctaE [B140_RS0101320]
   MetaNetX MNXR68605

3. cytochrome-c oxidase (H+/e- = 2) (CYOO3), EC 1.9.3.1
   2 Ferrocytochrome C [cytosol] + 6 H+ [cytosol] + 0.5 O2 [cytosol] → 2 Ferricytochrome c [cytosol] + H2O [cytosol] + 4 H+ [extracellular space]
   Genes: unknown gene and ctaE [B140_RS0101320] and ctaC [B140_RS0101330] and ctaD [B140_RS0110680]
   MetaNetX MNXR80471

4. cytochrome oxidase bd (ubiquinol-8: 2 protons) (CYTBD), EC 1.10.3.14
   2 H+ [cytosol] + 0.5 O2 [cytosol] + Ubiquinol-8 [cytosol] → H2O [cytosol] + 2 H+ [extracellular space] + Ubiquinone-8 [cytosol]
   Genes: (B140_RS0109875 and unknown genes or (qcrA [B140_RS0101310] and unknown genes and qcrB [B140_RS0101305] and unknown genes
   MetaNetX MNXR55178

5. ferredoxin oxidoreductase (FRDOr), EC 1.18.1.2
   Reduced ferredoxin + NADP+ ⇌ Oxidized ferredoxin + H+ + NADPH  (cytosol)
   Genes: B140_RS0103200
   MetaNetX MNXR2293

6. NADH dehydrogenase (ubiquinone-8 ) (NADH5), EC 1.6.5.3
   H+ + NADH + Ubiquinone-8 → NAD+ + Ubiquinol-8  (cytosol)
   Genes: B140_RS0108505
   MetaNetX MNXR83430

7. NADH dehydrogenase (demethylmenaquinone-8 & 0 protons) (NADH9), EC 1.6.5.3
   2-Demethylmenaquinone 8 + H+ + NADH → 2-Demethylmenaquinol 8 + NAD+  (cytosol)
   Genes: B140_RS0108505
   MetaNetX MNXR26765

8. cytochrome oxidase bd (menaquinol-8: 2 protons) (CYTBD2), EC 1.10.3.12
   2 H+ [cytosol] + Menaquinol 8 [cytosol] + 0.5 O2 [cytosol] → H2O [cytosol] + 2 H+ [extracellular space] + Menaquinone 8 [cytosol]
   Genes: qcrB [B140_RS0101305] or qcrA [B140_RS0101310] or B140_RS0109875
   MetaNetX MNXR68616

9. NADH dehydrogenase (menaquinone-8 & 0 protons) (NADH10), EC 1.6.5.3
   H+ + Menaquinone 8 + NADH → Menaquinol 8 + NAD+  (cytosol)
   Genes: B140_RS0108505
   MetaNetX MNXR83428

10. bio1
   0.0079397 10-Formyltetrahydrofolate + 0.0079397 2-Demethylmenaquinone 8 + 0.0079397 5-Methyltetrahydrofolate + 0.0079397 acyl carrier protein + 0.0018061 Peptidoglycan polymer (n subunits) + 0.0079397 Adenosylcobalamin + 0.0018061 Anteisoheptadecanoyllipoteichoic acid (n=24), linked, unsubstituted + 0.0018061 Anteisoheptadecanoyllipoteichoic acid (n=24), linked, N-acetyl-D-glucosamine + 0.0018061 Anteisoheptadecanoyllipoteichoic acid (n=24), linked, D-alanine substituted + 0.0018061 Anteisoheptadecanoyllipoteichoic acid (n=24), linked, glucose substituted + 0.26756 L-alanine + 0.0079397 S-Adenosyl-L-methionine + 0.1934 L-arginine + 0.14833 L-asparagine + 0.14833 L-aspartate + 41.2914 ATP + 0.0079397 calcium(2+) + 0.0079397 Chloride + 0.0085871 cardiolipin (tetraoctadecanoyl, n-C18:0) + 0.0085871 cardiolipin (14-methyl-hexadecanoyl, anteiso-C17) + 0.0085871 cardiolipin (15-methyl-hexadecanoyl, iso-C17) + 0.0079397 CoA + 0.0079397 Co2+ + 0.026124 CTP + 0.0079397 Cu2+ + 0.056954 L-cysteine + 0.0083291 dATP + 0.018539 dCTP + 0.018539 dGTP + DNA replication + 0.0083291 dTTP + 0.0079397 FAD + 0.0079397 Fe2+ + 0.0079397 Fe3+ + 0.261 L-glutamine + 0.261 L-glutamate + 0.40933 Glycine + 0.0018061 glycerol teichoic acid (n=45), linked, unsubstituted + 0.0018061 glycerol teichoic acid (n=45), linked, D-ala substituted + 0.0018061 glycerol teichoic acid (n=45), linked, glucose substituted + 0.0079397 Reduced glutathione + 0.042403 GTP + 41.257 H+ + 0.081948 L-histidine + 0.0018061 Isoheptadecanoyllipoteichoic acid (n=24), linked, unsubstituted + 0.0018061 Isoheptadecanoyllipoteichoic acid (n=24), linked, N-acetyl-D-glucosamine + 0.0018061 Isoheptadecanoyllipoteichoic acid (n=24), linked, D-alanine substituted + 0.0018061 Isoheptadecanoyllipoteichoic acid (n=24), linked, glucose substituted + 0.27043 L-isoleucine + 0.0079397 potassium + 0.34746 L-leucine + 0.3237 L-lysine + 0.1135 L-methionine + 0.0079397 magnesium + 0.0079397 Mn2+ + 0.0079397 Menaquinone 8 + 0.0079397 NAD+ + 0.0079397 NADP+ + 0.0085871 phosphatidylethanolamine (dioctadecanoyl, n-C18:0) + 0.0085871 Phosphatidylethanolamine (14-methyl-hexadecanoyl, anteiso-C17) + 0.0085871 Phosphatidylethanolamine (15-methyl-hexadecanoyl, iso-C17) + 0.0085871 Phosphatidylglycerol (dioctadecanoyl, n-C18:0) + 0.0085871 Phosphatidylglycerol (14-methyl-hexadecanoyl, anteiso-C17) + 0.0085871 Phosphatidylglycerol (15-methyl-hexadecanoyl, iso-C17) + 0.17619 L-phenylalanine + 0.0079397 Protoheme + 0.16103 L-proline + Protein biosynthesis + 0.0079397 Putrescine + 0.0079397 Pyridoxal 5-phosphate + 0.0079397 Ubiquinone-8 + 0.0079397 Riboflavin + RNA transcription + 0.21675 L-serine + 0.0079397 Siroheme + 0.0079397 sulfate + 0.0079397 Spermidine + 0.0018061 Stearoyllipoteichoic acid (n=24), linked, unsubstituted + 0.0018061 Stearoyllipoteichoic acid (n=24), linked, N-acetyl-D-glucosamine + 0.0018061 Stearoyllipoteichoic acid (n=24), linked, D-alanine substituted + 0.0018061 Stearoyllipoteichoic acid (n=24), linked, glucose substituted + 0.0018061 minor teichoic acid (acetylgalactosamine glucose phosphate, n=30) + 0.0079397 5,6,7,8-Tetrahydrofolate + 0.0079397 Thiamine diphosphate + 0.18684 L-threonine + 0.054496 L-tryptophan + 0.11104 L-tyrosine + 0.0018061 Undecaprenyl diphosphate + 0.028225 UTP + 0.30772 L-valine + 0.0079397 Zinc → 0.0072242 Peptidoglycan polymer (n-1 subunits) + 41.257 ADP + 0.0079397 apoprotein + Produced biomass + 0.0079397 Cobinamide + 0.0079397 5,6-Dimethylbenzimidazole + 45.354 H2O + 41.2491 phosphate + 0.18488 Diphosphate  (cytosol)

Genes: atpD, atpA, B140_RS0107140, B140_RS0107150, B140_RS0107160, ctaC, ctaD, ctaE, B140_RS0109875, qcrA, qcrB, B140_RS0103200, B140_RS0108505